Pathway: Starch and sucrose metabolism - Actinomyces lilanjuaniae
KEGG pathway alil00500
Organism: Actinomyces lilanjuaniae (Prokaryotes > Bacteria > Actinomycetota > Actinomyces)
Genes are placed on KEGG's reference pathway by orthology. The organism may not use every step.
Only part of this genome's gene assignments is listed here.
Class: Metabolism > Carbohydrate metabolism

[Trehalose biosynthesis, D-glucose-1P => trehalose (module M00565, partly present)]
(1) D-Glucose 1-phosphate => ADP-glucose. Reaction R00948.
(2) ADP-glucose => Amylose. Reaction R02421.
(3) Amylose <=> Starch (R02110, EC 2.4.1.18). Catalysed by 1,4-alpha-glucan branching enzyme: glgB (D5R93_09375).
(4) Starch => Maltodextrin. Starch + n H2O <=> (n+1) Maltodextrin (R11261, EC 3.2.1.68). Catalysed by isoamylase: glgX (D5R93_09345).
(5) Maltodextrin <=> 1-alpha-D-[(1->4)-alpha-D-Glucosyl](n-1)-alpha-D-glucopyranoside. Reaction R01824.
(6) 1-alpha-D-[(1->4)-alpha-D-Glucosyl](n-1)-alpha-D-glucopyranoside => alpha,alpha-Trehalose. 1-alpha-D-[(1->4)-alpha-D-Glucosyl](n-1)-alpha-D-glucopyranoside + H2O <=> alpha,alpha-Trehalose + Maltodextrin (R11256, EC 3.2.1.141). Catalysed by maltooligosyltrehalose trehalohydrolase: treZ (D5R93_06125).

[Further reactions]
* Starch => D-Glucose 1-phosphate. Starch + Orthophosphate <=> Amylose + D-Glucose 1-phosphate (R02111, EC 2.4.1.1). Catalysed by glycogen phosphorylase: glgP (D5R93_04100).
* D-Glucose => D-Glucose 6-phosphate. ATP + D-Glucose <=> ADP + D-Glucose 6-phosphate (R00299, EC 2.7.1.2). Catalysed by glucokinase: D5R93_00250.
* Cellobiose => D-Glucose. Cellobiose + H2O <=> 2 D-Glucose (R00306, EC 3.2.1.21). Catalysed by beta-glucosidase: D5R93_07880.
* Cellodextrin => Cellobiose + D-Glucose. Cellodextrin + (n-2) H2O <=> (n-2) D-Glucose + Cellobiose (R02887, EC 3.2.1.21). Catalysed by beta-glucosidase: D5R93_07880.
* Starch <=> Dextrin + Maltose (R02112, EC 3.2.1.1). Catalysed by maltose alpha-D-glucosyltransferase / alpha-amylase: treS (D5R93_09365).
* Maltose <=> alpha,alpha-Trehalose (R01557, EC 5.4.99.16). Catalysed by maltose alpha-D-glucosyltransferase / alpha-amylase: treS.
* Maltodextrin => Maltose. Maltodextrin + H2O <=> Maltose (R11262, EC 3.2.1.1). Catalysed by maltose alpha-D-glucosyltransferase / alpha-amylase: treS.
* Sucrose => D-Fructose + Amylose. Sucrose + Amylose <=> D-Fructose + Amylose (R01823, EC 2.4.1.4). Catalysed by amylosucrase: D5R93_12640.
* beta-D-Glucoside => D-Glucose. beta-D-Glucoside + H2O <=> D-Glucose + ROH (R03527, EC 3.2.1.21). Catalysed by beta-glucosidase: D5R93_07880.
